Acetyl-CoA biosynthesis in Arthrobacter alpinus

Class: Metabolic intermediate biosynthesis. Proteins placed by automatic annotation (unreviewed entries).

Sub-pathway: acetyl-CoA from acetate
Step 1 of 2: acetate kinase (EC 2.7.2.1). Genes: ackA (AOC05_13740, A0A0M4QY06)
  acetate + ATP = acetyl phosphate + ADP [RHEA:11352]
Step 2 of 2: phosphate acetyltransferase (EC 2.3.1.8). Genes: AOC05_13745 (A0A0M5LXR6)
  acetyl-CoA + phosphate = acetyl phosphate + CoA [RHEA:19521]
